Organism: Arabidopsis thaliana
Source: MapMan bin assignment (MapMan store resource 532)

Genes assigned to this bin (2):
- EMB2788 (ribosome 60S biogenesis amino-terminal protein)
- AT1G72270 (nucleolar pre-ribosomal-associated protein)

MapMan bin: Chromatin organisation > DNA methylation > ROS1-mediated DNA demethylation > ROS1-recruitment complex > transposon-derived factor HDP1
Identifier: 12.5.3.2.4
Parent bin: Chromatin organisation > DNA methylation > ROS1-mediated DNA demethylation > ROS1-recruitment complex
